EMBL GEMs Streptomyces tsukubensis F601: Fatty Acid Degradation
Organism: Streptomyces tsukubensis F601
3 reactions and 8 genes.
The model file names no subsystems; reactions are grouped by the subsystem or pathway that their identifiers have in BiGG, VMH, KEGG or MetaCyc, so a group may be only a fragment of its pathway.

1. Acyl-CoA dehydrogenase (butanoyl-CoA), EC 1.3.99.2
   Crotonoyl-CoA + H+ + NADH => Butanoyl-CoA + NAD+  (cytosol)
   Genes: WP_077963624.1 or WP_077965223.1 or WP_077972723.1 or WP_077974022.1

2. Acyl-CoA dehydrogenase (hexanoyl-CoA), EC 1.3.1.44
   H+ + Trans-Hex-2-enoyl-CoA + NADH => Hexanoyl-CoA (n-C6:0CoA) + NAD+  (cytosol)
   Genes: WP_077965223.1 or WP_077972723.1

3. Fatty acid  CoA ligase  tetradecanoate
   ATP + CoA + Tetradecanoate (n-C14:0) => AMP + Diphosphate + Tetradecanoyl-CoA (n-C14:0CoA)  (cytosol)
   Genes: WP_077963702.1 or WP_077964246.1 or WP_077965219.1 or WP_077965882.1